Pathway: Graft-versus-host disease - Delphinus delphis (saddleback dolphin)
KEGG pathway ddp05332
Organism: Delphinus delphis (saddleback dolphin) (Eukaryotes > Animals > Mammals > Artiodactyla)
Projected from a reference pathway through KEGG orthologs, so not all of it need apply to this organism.
Class: Human Diseases > Immune disease

Interactions and regulation (reference wiring, genes placed by orthology)
- FASLG activates FAS.
- CD80/CD86 activates CD28.

Genes
- 132419594: granzyme B-like isoform X1 [K01353; EC 3.4.21.79]
- TNF (132431776): tumor necrosis factor [K03156]
- IL1A (132435593): interleukin-1 alpha [K04383]
- FASLG (132423616): tumor necrosis factor ligand superfamily member 6 isoform X1 [K04389]
- FAS (132439821): tumor necrosis factor receptor superfamily member 6 [K04390]
- IL1B (132435596): interleukin-1 beta isoform X1 [K04519]
- IFNG (132433235): interferon gamma [K04687]
- IL6 (132430623): interleukin-6 isoform X1 [K05405]
- CD80 (132424709): CD80 antigen [K05412]
- CD86 (132424403): CD86 antigen [K05413]
- IL2 (132425596): interleukin-2 [K05429]
- CD28 (132428053): CD28 antigen [K06470]
- PRF1 (132439446): perforin 1 [K07818]
